Organism: Bos taurus

Inferred computationally, by protein orthology, from the curated human pathway; names of forms and residue numbers follow that pathway's proteins.

Steps (the source gives no order):

Step 1: SUMOylation of MDC1 with SUMO2,3
Reaction: MDC1 + 2 UBE2I:SUMO2,UBE2I:SUMO3 → 2 UBE2I + polySUMO2,3-K1840-MDC1
Location: nucleoplasm
Enzyme or catalyst: UBE2I:SUMO2,UBE2I:SUMO3, SUMO transferase activity (active unit: UBE2I)
Where:
  UBE2I:SUMO2,UBE2I:SUMO3 = any of SUMO2:UBE2I, SUMO3:UBE2I
  SUMO2:UBE2I = complex of UBE2I-G93-SUMO2, SUMO2-C93-UBE2I
  UBE2I-G93-SUMO2: with S-(glycyl)-L-cysteine (Cys-Gly) at 93
  SUMO2-C93-UBE2I: with S-(glycyl)-L-cysteine (Cys-Gly) at 93
  SUMO3:UBE2I = complex of UBE2I-G92-SUMO3, SUMO3-C93-UBE2I
  UBE2I-G92-SUMO3: with S-(glycyl)-L-cysteine (Cys-Gly) at 92
  SUMO3-C93-UBE2I: with S-(glycyl)-L-cysteine (Cys-Gly) at 93
  polySUMO2,3-K1840-MDC1: with sumoylated lysine at 1840
PMID: 25218447, 24782567, 22661230, 22635276

Step 2: CBX4 (Pc2) SUMOylates CETN2 with SUMO2,3
Reaction: CETN2 + 2 UBE2I:SUMO2,UBE2I:SUMO3 → 2 UBE2I + polySUMO2,3-CETN2
Location: nucleoplasm
Enzyme or catalyst: PRC1 complex, SUMO transferase activity (active unit: CBX4)
Where:
  polySUMO2,3-CETN2: with sumoylated lysine
  PRC1 complex = complex of BMI1,PCGF2, CBX2,CBX4,CBX8, PHC1,PHC2,PHC3, SCMH1-2, RING1,RNF2
  BMI1,PCGF2 = any of BMI1, PCGF2
  CBX2,CBX4,CBX8 = any of CBX2, CBX4, A0A3Q1MCA3
  PHC1,PHC2,PHC3 = any of PHC1, PHC2, PHC3
  RING1,RNF2 = any of RING1, RNF2
PMID: 19706679

Step 3: SUMOylation of XPC with SUMO1
Reaction: SUMO1:C93-UBE2I + A0A3Q1LPC8 → UBE2I + monoSUMO1-K655-XPC homologue A0A3Q1LPC8
Location: nucleoplasm
Enzyme or catalyst: SUMO1:C93-UBE2I, SUMO transferase activity (active unit: UBE2I)
Where:
  SUMO1:C93-UBE2I = complex of Homologues of UBE2I-G97-SUMO1, SUMO1-C93-UBE2I
  Homologues of UBE2I-G97-SUMO1 = any of UBE2I-G97-SUMO1 homologue A0A3Q1M137, UBE2I-G97-SUMO1 homologue A0A3Q1M4Y4
  UBE2I-G97-SUMO1 homologue A0A3Q1M137: with S-(glycyl)-L-cysteine (Cys-Gly) at 97
  UBE2I-G97-SUMO1 homologue A0A3Q1M4Y4: with S-(glycyl)-L-cysteine (Cys-Gly) at 97
  SUMO1-C93-UBE2I: with S-(glycyl)-L-cysteine (Cys-Gly) at 93
  monoSUMO1-K655-XPC homologue A0A3Q1LPC8: with sumoylated lysine at 655
PMID: 17693435, 16030353
Follows, from another pathway: Transfer of SUMO1 from E1 to UBE2I (UBC9)

Step 4: Conjugation of SUMO3 to PML
Reaction: PML + 6 SUMO3:UBE2I → 6 UBE2I + polySUMO3-K65,K160,K490-PML
Location: nucleoplasm
Enzyme or catalyst: SUMO3:UBE2I, SUMO transferase activity
Where:
  polySUMO3-K65,K160,K490-PML: with sumoylated lysine at 65, sumoylated lysine at 160, sumoylated lysine at 490
PMID: 9452416, 16608850, 15940266

Step 5: RANBP2 SUMOylates PML with SUMO1
Reaction: PML + 3 SUMO1:C93-UBE2I → monoSUMO1-K65,160,490-PML + 3 UBE2I
Location: nucleoplasm
Enzyme or catalyst: Nuclear Pore Complex (NPC) [nuclear envelope], SUMO transferase activity (active unit: RANBP2)
Where:
  monoSUMO1-K65,160,490-PML: with sumoylated lysine at 65, sumoylated lysine at 160, sumoylated lysine at 490
  Nuclear Pore Complex (NPC) = complex of 16 NUP42, 32 NUP50, 8 NUP214, 16 POM121C, 32 Nup93 complex, 16 NUP188, 32 NUP88, 32 Nup62 Complex, 48 RAE1, 8 NUP98-4, 8 AAAS(1-546), 16 Ghost homologue of TPR, 16 NUP210, 16 SEH1L-2, 8 RANBP2, 8 NUP153, 32 NDC1, 32 Nup107-160 complex
  Nup93 complex = complex of NUP93, NUP205, NUP155, NUP35
  Nup62 Complex = complex of NUP58-1, NUP54, NUP62
  Nup107-160 complex = complex of NUP43, NUP107, NUP98-5, SEC13, SEH1L-1, NUP85, NUP133, NUP160, NUP37
PMID: 9412458, 9452416, 16688858, 15608651, 10574707, 21098080, 9885291, 9756909
Follows, from another pathway: Transfer of SUMO1 from E1 to UBE2I (UBC9)

Step 6: PIAS1,2-1 SUMOylates XRCC4 with SUMO1
Reaction: XRCC4 + SUMO1:C93-UBE2I → UBE2I + monoSUMO1-K210-XRCC4
Location: nucleoplasm
Enzyme or catalyst: PIAS1,2-1, SUMO transferase activity
Where:
  monoSUMO1-K210-XRCC4: with sumoylated lysine at 210
  PIAS1,2-1 = any of PIAS1, PIAS2-1
PMID: 16478998
Follows, from another pathway: Transfer of SUMO1 from E1 to UBE2I (UBC9)

Step 7: PIAS4 SUMOylates HERC2 with SUMO1
Reaction: HERC2 + SUMO1:C93-UBE2I → monoSUMO1-HERC2 + UBE2I
Location: nucleoplasm
Enzyme or catalyst: PIAS4, SUMO transferase activity
Where:
  monoSUMO1-HERC2: with sumoylated lysine
PMID: 22508508
Follows, from another pathway: Transfer of SUMO1 from E1 to UBE2I (UBC9)

Step 8: Conjugation of SUMO1 to PML
Reaction: PML + 3 SUMO1:C93-UBE2I → monoSUMO1-K65,160,490-PML + 3 UBE2I
Location: nucleoplasm
Enzyme or catalyst: UBE2I,HDAC7, SUMO transferase activity
Where:
  UBE2I,HDAC7 = any of UBE2I, HDAC7
PMID: 18625722, 9412458, 9452416, 10574707, 21098080, 9885291, 18691969, 9756909
Follows, from another pathway: Transfer of SUMO1 from E1 to UBE2I (UBC9)

Step 9: SUMOylation of TDG with SUMO1
Reaction: SUMO1:C93-UBE2I + TDG → UBE2I + monoSUMO1-K330-TDG
Location: nucleoplasm
Enzyme or catalyst: SUMO1:C93-UBE2I, SUMO transferase activity (active unit: UBE2I)
Where:
  monoSUMO1-K330-TDG: with sumoylated lysine at 330
PMID: 15823533, 11889051, 15959518, 18691969, 21284855
Follows, from another pathway: Transfer of SUMO1 from E1 to UBE2I (UBC9)

Step 10: Conjugation of SUMO2,3 to BRCA1
Reaction: 2 UBE2I:SUMO2,UBE2I:SUMO3 + BRCA1 → 2 UBE2I + polySUMO2,3-BRCA1
Location: nucleoplasm
Enzyme or catalyst: PIAS1,4, SUMO transferase activity
Where:
  polySUMO2,3-BRCA1: with sumoylated lysine
  PIAS1,4 = any of PIAS1, PIAS4
PMID: 21147198, 25218447, 20016594, 20016603

Step 11: SMC5-SMC6 Complex SUMOylates Cohesin with SUMO1
Reaction: 2 SUMO1:C93-UBE2I + Cohesin Complex → 2 UBE2I + SUMOylated Cohesin
Location: nucleoplasm
Enzyme or catalyst: SMC5-SMC6 Complex, SUMO transferase activity (active unit: NSMCE2)
Where:
  Cohesin Complex = complex of SMC3, RAD21, STAG1, SMC1A, STAG2
  SUMOylated Cohesin = complex of monoSUMO1-K-STAG2, monoSUMO1-K-RAD21, SMC3, STAG1, SMC1A
  monoSUMO1-K-STAG2: with sumoylated lysine
  monoSUMO1-K-RAD21: with sumoylated lysine
  SMC5-SMC6 Complex = complex of NSMCE4A, MAGEF1, A0A3Q1MJL0, NSMCE1, SMC6, NSMCE2
PMID: 22751501, 16810316, 21550342
Follows, from another pathway: Transfer of SUMO1 from E1 to UBE2I (UBC9)

Step 12: PIAS4 SUMOylates PARP1 with SUMO2,3
Reaction: 4 UBE2I:SUMO2,UBE2I:SUMO3 + PARP1 → polySUMO2,3-K203,K486-PARP1 + 4 UBE2I
Location: nucleoplasm
Enzyme or catalyst: PIAS4, SUMO transferase activity
Where:
  polySUMO2,3-K203,K486-PARP1: with sumoylated lysine at 203, sumoylated lysine at 486
PMID: 25218447, 23750026, 19779455, 24782567

Step 13: PIAS4 SUMOylates PARP1 with SUMO1
Reaction: 2 SUMO1:C93-UBE2I + PARP1 → 2 UBE2I + monoSUMO1-K203,K486-PARP1
Location: nucleoplasm
Enzyme or catalyst: PIAS4, SUMO transferase activity
Where:
  monoSUMO1-K203,K486-PARP1: with sumoylated lysine at 203, sumoylated lysine at 486
PMID: 25114211, 19779455, 19622798, 23871147, 19596686
Follows, from another pathway: Transfer of SUMO1 from E1 to UBE2I (UBC9)

Step 14: SUMOylation of RPA1 (RPA70) with SUMO2,3
Reaction: 4 UBE2I:SUMO2,UBE2I:SUMO3 + RPA1 → polySUMO2,3-K449,K577-RPA1 + 4 UBE2I
Location: nucleoplasm
Enzyme or catalyst: UBE2I:SUMO2,UBE2I:SUMO3, SUMO transferase activity (active unit: UBE2I)
Where:
  polySUMO2,3-K449,K577-RPA1: with sumoylated lysine at 449, sumoylated lysine at 577
PMID: 24782567, 20705237

Step 15: SUMOylation of RAD52 with SUMO1
Reaction: RAD52 + 3 SUMO1:C93-UBE2I → 3 UBE2I + monoSUMO1-K411,K412,K414-RAD52
Location: nucleoplasm
Enzyme or catalyst: SUMO1:C93-UBE2I, SUMO transferase activity (active unit: UBE2I)
Where:
  monoSUMO1-K411,K412,K414-RAD52: with sumoylated lysine at 411, sumoylated lysine at 412, sumoylated lysine at 414
PMID: 20190268
Follows, from another pathway: Transfer of SUMO1 from E1 to UBE2I (UBC9)

Step 16: SUMOylation of MDC1 with SUMO1
Reaction: MDC1 + SUMO1:C93-UBE2I → UBE2I + monoSUMO1-K1840-MDC1
Location: nucleoplasm
Enzyme or catalyst: SUMO1:C93-UBE2I, SUMO transferase activity (active unit: UBE2I)
Where:
  monoSUMO1-K1840-MDC1: with sumoylated lysine at 1840
PMID: 22635276
Follows, from another pathway: Transfer of SUMO1 from E1 to UBE2I (UBC9)

Step 17: Conjugation of SUMO2 to PML
Reaction: PML + 6 SUMO2:UBE2I → 6 UBE2I + polySUMO2-K65,K160,K490-PML
Location: nucleoplasm
Enzyme or catalyst: Nuclear Pore Complex (NPC) [nuclear envelope], SUMO transferase activity (active unit: RANBP2)
Where:
  polySUMO2-K65,K160,K490-PML: with sumoylated lysine at 65, sumoylated lysine at 160, sumoylated lysine at 490
PMID: 9452416, 15608651, 24782567, 15175327

Step 18: PIAS4 SUMOylates RNF168 with SUMO1
Reaction: RNF168 + SUMO1:C93-UBE2I → UBE2I + monoSUMO1-RNF168
Location: nucleoplasm
Enzyme or catalyst: PIAS4, SUMO transferase activity
Where:
  monoSUMO1-RNF168: with sumoylated lysine
PMID: 22508508
Follows, from another pathway: Transfer of SUMO1 from E1 to UBE2I (UBC9)

Step 19: SUMOylation of BLM with SUMO2,3
Reaction: 8 UBE2I:SUMO2,UBE2I:SUMO3 + BLM → 8 UBE2I + 4SUMO2,3-BLM
Location: nucleoplasm
Enzyme or catalyst: UBE2I:SUMO2,UBE2I:SUMO3, SUMO transferase activity (active unit: UBE2I)
Where:
  4SUMO2,3-BLM: with sumoylated lysine at 317, sumoylated lysine at 331, sumoylated lysine at 344, sumoylated lysine at 347
PMID: 18708356, 25218447, 19956565, 15829507, 24027577

Step 20: SUMOylation of TDG with SUMO2,3
Reaction: 2 UBE2I:SUMO2,UBE2I:SUMO3 + TDG → 2 UBE2I + polySUMO2,3-K330-TDG
Location: nucleoplasm
Enzyme or catalyst: UBE2I:SUMO2,UBE2I:SUMO3, SUMO transferase activity (active unit: UBE2I)
Where:
  polySUMO2,3-K330-TDG: with sumoylated lysine at 330
PMID: 25218447, 11889051, 24782567, 16626738

Step 21: Conjugation of SUMO1 to BRCA1
Reaction: BRCA1 + SUMO1:C93-UBE2I → UBE2I + monoSUMO1-K109-BRCA1
Location: nucleoplasm
Enzyme or catalyst: PIAS1,4, SUMO transferase activity
Where:
  monoSUMO1-K109-BRCA1: with sumoylated lysine at 109
PMID: 20016594, 20016603, 19287951
Follows, from another pathway: Transfer of SUMO1 from E1 to UBE2I (UBC9)

Genes (72): A0A3Q1LPC8, A0A3Q1M137, A0A3Q1M4Y4, A0A3Q1MCA3, A0A3Q1MJL0, AAAS, BLM, BMI1, BRCA1, CBX2, CBX4, CETN2, HDAC7, HERC2, MAGEF1, MDC1, NDC1, NSMCE1, NSMCE2, NSMCE4A, NUP107, NUP133, NUP153, NUP155, NUP160, NUP188, NUP205, NUP210, NUP214, NUP35, NUP37, NUP42, NUP43, NUP50, NUP54, NUP58, NUP62, NUP85, NUP88, NUP93, NUP98, PARP1, PCGF2, PHC1, PHC2, PHC3, PIAS1, PIAS2, PIAS4, PML, POM121C, RAD21, RAD52, RAE1, RANBP2, RING1, RNF168, RNF2, RPA1, SCMH1, SEC13, SEH1L, SMC1A, SMC3, SMC6, STAG1, STAG2, SUMO2, SUMO3, TDG, UBE2I, XRCC4

These steps make up the pathway: SUMOylation of DNA damage response and repair proteins
Reactome R-BTA-3108214

Part of: SUMO E3 ligases SUMOylate target proteins

PMID: 21486569, 23746258, 23416108, 21664912, 24926426, 22357966, 23122649, 23781231, 22018829, 21896653